L-arabinan degradation in Saccharothrix variisporea

Class: Glycan metabolism. Proteins placed by automatic annotation (unreviewed entries).

Other members. Genes: DFJ66_8128 (A0A495XSW9)
